A KEGG organism pathway
Organism: Enterococcus devriesei (Prokaryotes > Bacteria > Bacilli > Enterococcus)
The steps and any description are KEGG's general ones. This genome's genes are matched to them by orthology.
Only part of this genome's gene assignments is listed here.

[Genes]
* secA (AAEO79_02985): (GenBank) preprotein translocase subunit SecA [K03070; EC 7.4.2.8]
* secE (AAEO79_03915): preprotein translocase subunit SecE [K03073]
* secG (AAEO79_02815): preprotein translocase subunit SecG [K03075]
* secY (AAEO79_00840): preprotein translocase subunit SecY [K03076]
* ffh (AAEO79_08100): (GenBank) signal recognition particle protein [K03106; EC 3.6.5.4]
* ftsY (AAEO79_00970): fused signal recognition particle receptor [K03110]
* yajC (AAEO79_01165): preprotein translocase subunit YajC [K03210]

The pathway described above: Bacterial secretion system - Enterococcus devriesei
KEGG pathway ede03070
Class: Environmental Information Processing > Membrane transport
